# Mycolic acid biosynthesis - Viridibacillus arvi
KEGG pathway vij00074
Organism: Viridibacillus arvi (Prokaryotes > Bacteria > Bacilli > Viridibacillus)
Genes are placed on KEGG's reference pathway by orthology. The organism may not use every step.
Class: Metabolism > Lipid metabolism

Mycolic acids are alpha-alkyl, beta-hydroxy long-chain fatty acids, which are essential components of the cell walls of mycobacteria and related bacteria such as Nocardia and Rhodococcus. The structures of mycolic acids are composed of a meromycolic chain and an alpha-branch. Functional groups and carbon chain lengths vary depending on the genus, species and strain levels of bacteria. Corynebacteria also synthesize mycolic acids, called corynomycolic acids, which are shorter and less modified than mycobacterial mycolic acids. In mycobacteria, the biosynthetic pathway starts with de novo synthesis and elongation of fatty acids by FAS I and FAS II, respectively. FAS II products undergo further elongation, desaturation and modification to produce meromycolic acids, while carboxylation of very-long-chain acyl-CoA further elongated by FAS I yields carboxyacyl-CoA (alpha-branch). Mycolic beta-ketoester formed by condensation of the activated meromycolic chain and the carboxylated acyl chain, upon reduction, leads to the mature mycolate, TMM (trehalose monomycolate). Mycolyltransferase (Ag85) then catalyzes the transfer of a mycolate from TMM to the cell wall arabinogalactan and to other TMMs to form mAGP and TDM (trehalose dimycolate), respectively.

[Reactions]
  Malonyl-CoA + Acyl-carrier protein => Malonyl-[acyl-carrier protein]. Malonyl-CoA + Acyl-carrier protein <=> CoA + Malonyl-[acyl-carrier protein] (R01626, EC 2.3.1.39). Catalysed by [acyl-carrier-protein] S-malonyltransferase: fabD (JNUCC6_19790).
  Apo-[acyl-carrier protein] => Acyl-carrier protein. CoA + Apo-[acyl-carrier protein] <=> Adenosine 3',5'-bisphosphate + Acyl-carrier protein (R01625, EC 2.7.8.7). Catalysed by holo-[acyl-carrier protein] synthase: JNUCC6_12765.

[Compounds on the reference map, across all species]
Acetyl-CoA; D-Glucose; Malonyl-CoA; Acyl-carrier protein; alpha,alpha-Trehalose; Malonyl-[acyl-carrier protein]; Long-chain acyl-CoA; Apo-[acyl-carrier protein]; Long-chain acyl-[acyl-carrier protein]; Very-long-chain acyl-CoA; Glucose monomycolate; Very-long-chain alpha-carboxyacyl-CoA; Long-chain 3-oxoacyl-[acyl-carrier protein]; Long-chain (3R)-3-hydroxyacyl-[acyl-carrier protein]; Long-chain trans-2-enoyl-[acyl-carrier protein]; Very-long-chain acyl-[acyl-carrier protein]; Very-long-chain 3-oxoacyl-[acyl-carrier protein]; Very-long-chain (3R)-3-hydroxyacyl-[acyl-carrier protein]; Very-long-chain trans-2-enoyl-[acyl-carrier protein]; Ultra-long-chain mono-unsaturated acyl-[acyl-carrier protein]; Ultra-long-chain mono-unsaturated 3-oxo-fatty acyl-[acyl-carrier protein]; Ultra-long-chain mono-unsaturated (3R)-3-hydroxyacyl-[acyl-carrier protein]; Ultra-long-chain mono-unsaturated trans-2-enoyl-[acyl-carrier protein]; Ultra-long-chain di-unsaturated acyl-[acyl-carrier protein]; Ultra-long-chain di-unsaturated 3-oxo-fatty acyl-[acyl-carrier protein]; Ultra-long-chain di-unsaturated (3R)-3-hydroxyacyl-[acyl-carrier protein]; Ultra-long-chain di-unsaturated trans-2-enoyl-[acyl-carrier protein]; Meromycolic acid; Meromycoloyl-[acp Pks13]; Trehalose mycolic-beta-ketoester; Trehalose monomycolate; Trehalose dimycolate; Mycolic acid; mAGP

[Related pathways]
  Fatty acid biosynthesis; Starch and sucrose metabolism
